Methylglyoxal Metabolism in Rhodococcus defluvii Ca11
Subsystem of EMBL GEMs Rhodococcus defluvii Ca11, a genome-scale metabolic model of Rhodococcus defluvii Ca11. It holds 4 reactions and 8 genes.
The model file names no subsystems; reactions are grouped by the subsystem or pathway that their identifiers have in BiGG, VMH, KEGG or MetaCyc, so a group may be only a fragment of its pathway.

1. Methylglyoxal synthase, EC 4.2.3.3
   Dihydroxyacetone phosphate -> Methylglyoxal + Phosphate  (cytosol)
   Genes: WP_031939782.1 (can also be spontaneous)

2. Aldose reductase (methylglyoxal), EC 1.1.1.-
   H+ + Methylglyoxal + NADPH -> Acetol + NADP+  (cytosol)
   Genes: WP_031936883.1 or WP_031938809.1

3. Lactoylglutathione lyase, EC 4.4.1.5
   Reduced glutathione + Methylglyoxal -> (R)-S-Lactoylglutathione  (cytosol)
   Genes: WP_031940447.1

4. Hydroxyacylglutathione hydrolase, EC 3.1.2.6
   H2O + (R)-S-Lactoylglutathione -> Reduced glutathione + H+ + D-Lactate  (cytosol)
   Genes: WP_031938148.1 or WP_031938924.1 or WP_031939296.1 or WP_031940204.1